Pathway: Glycolysis / Gluconeogenesis - Photobacterium atrarenae
KEGG pathway pate00010
Organism: Photobacterium atrarenae (Prokaryotes > Bacteria > other Gammaproteobacteria > Photobacterium)
Derived from the reference map by orthology, which does not show that the pathway is active here.
Only part of this genome's gene assignments is listed here.
Class: Metabolism > Carbohydrate metabolism

Glycolysis is the process of converting glucose into pyruvate and generating small amounts of ATP (energy) and NADH (reducing power). It is a central pathway that produces important precursor metabolites: six-carbon compounds of glucose-6P and fructose-6P and three-carbon compounds of glycerone-P, glyceraldehyde-3P, glycerate-3P, phosphoenolpyruvate, and pyruvate. Acetyl-CoA, another important precursor metabolite, is produced by oxidative decarboxylation of pyruvate. When the enzyme genes of this pathway are examined in completely sequenced genomes, the reaction steps of three-carbon compounds from glycerone-P to pyruvate form a conserved core module, which is found in almost all organisms and which sometimes contains operon structures in bacterial genomes. Gluconeogenesis is a synthesis pathway of glucose from noncarbohydrate precursors. It is essentially a reversal of glycolysis with minor variations of alternative paths.

Gluconeogenesis, oxaloacetate => fructose-6P (module M00003, complete in this genome):
1) Oxaloacetate => Phosphoenolpyruvate. ATP + Oxaloacetate <=> ADP + Phosphoenolpyruvate + CO2 (R00341, EC 4.1.1.49). Catalysed by phosphoenolpyruvate carboxykinase (ATP): pckA (NNL38_15365).
2) Phosphoenolpyruvate <=> 2-Phospho-D-glycerate. 2-Phospho-D-glycerate <=> Phosphoenolpyruvate + H2O (R00658, EC 4.2.1.11). Catalysed by enolase 1/2/3: eno (NNL38_02475).
3) 2-Phospho-D-glycerate <=> 3-Phospho-D-glycerate (R01518, EC 5.4.2.12). Catalysed by 2,3-bisphosphoglycerate-independent phosphoglycerate mutase: gpmM (NNL38_00865).
4) 3-Phospho-D-glycerate <=> 3-Phospho-D-glyceroyl phosphate. ATP + 3-Phospho-D-glycerate <=> ADP + 3-Phospho-D-glyceroyl phosphate (R01512, EC 2.7.2.3). Catalysed by phosphoglycerate kinase: NNL38_02275.
5) 3-Phospho-D-glyceroyl phosphate <=> D-Glyceraldehyde 3-phosphate. D-Glyceraldehyde 3-phosphate + Orthophosphate + NAD+ <=> 3-Phospho-D-glyceroyl phosphate + NADH + H+ (R01061, EC 1.2.1.12). Catalysed by glyceraldehyde 3-phosphate dehydrogenase (phosphorylating): NNL38_06890, gap (NNL38_11100).
6) D-Glyceraldehyde 3-phosphate <=> Glycerone phosphate (R01015, EC 5.3.1.1). Catalysed by triosephosphate isomerase (TIM): tpiA (NNL38_00915).
7) Glycerone phosphate + D-Glyceraldehyde 3-phosphate <=> D-Fructose 1,6-bisphosphate. D-Fructose 1,6-bisphosphate <=> Glycerone phosphate + D-Glyceraldehyde 3-phosphate (R01068, EC 4.1.2.13). Catalysed by fructose-bisphosphate aldolase, class II: fbaA (NNL38_02280).
8) D-Fructose 1,6-bisphosphate => D-Fructose 6-phosphate. D-Fructose 1,6-bisphosphate + H2O <=> D-Fructose 6-phosphate + Orthophosphate (R00762, EC 3.1.3.11). Catalysed by fructose-1,6-bisphosphatase II: glpX (NNL38_00940); fructose-1,6-bisphosphatase I: fbp (NNL38_14240).

Pyruvate oxidation, pyruvate => acetyl-CoA (module M00307, complete in this genome):
1) Pyruvate + Thiamin diphosphate => 2-(alpha-Hydroxyethyl)thiamine diphosphate. Pyruvate + Thiamin diphosphate <=> 2-(alpha-Hydroxyethyl)thiamine diphosphate + CO2 (R00014, EC 1.2.4.1). Catalysed by pyruvate dehydrogenase E1 component: aceE (NNL38_01900).
2) 2-(alpha-Hydroxyethyl)thiamine diphosphate + Enzyme N6-(lipoyl)lysine <=> [Dihydrolipoyllysine-residue acetyltransferase] S-acetyldihydrolipoyllysine + Thiamin diphosphate (R03270, EC 1.2.4.1). Catalysed by pyruvate dehydrogenase E1 component: aceE.
3) [Dihydrolipoyllysine-residue acetyltransferase] S-acetyldihydrolipoyllysine <=> Acetyl-CoA + Enzyme N6-(dihydrolipoyl)lysine. Acetyl-CoA + Enzyme N6-(dihydrolipoyl)lysine <=> CoA + [Dihydrolipoyllysine-residue acetyltransferase] S-acetyldihydrolipoyllysine (R02569, EC 2.3.1.12). Catalysed by pyruvate dehydrogenase E2 component (dihydrolipoyllysine-residue acetyltransferase): aceF (NNL38_01905).
* Alternative to steps 1-3: Pyruvate => Acetyl-CoA. Pyruvate + CoA + NAD+ <=> Acetyl-CoA + CO2 + NADH + H+ (R00209, EC 1.2.1.104). Catalysed by pyruvate dehydrogenase E1 component: aceE; dihydrolipoyl dehydrogenase: NNL38_01065, lpdA (NNL38_01910); pyruvate dehydrogenase E2 component (dihydrolipoyllysine-residue acetyltransferase): aceF. Alternatively: 2 Reduced ferredoxin + Acetyl-CoA + CO2 + 2 H+ <=> 2 Oxidized ferredoxin + Pyruvate + CoA (R01196, EC 1.2.7.11). Catalysed by 2-oxoglutarate/2-oxoacid ferredoxin oxidoreductase subunit alpha: NNL38_18935; 2-oxoglutarate/2-oxoacid ferredoxin oxidoreductase subunit beta: NNL38_18940.
4) Enzyme N6-(dihydrolipoyl)lysine <=> Enzyme N6-(lipoyl)lysine. Enzyme N6-(dihydrolipoyl)lysine + NAD+ <=> Enzyme N6-(lipoyl)lysine + NADH + H+ (R07618, EC 1.8.1.4). Catalysed by dihydrolipoyl dehydrogenase: NNL38_01065, lpdA.

Glycolysis (Embden-Meyerhof pathway), glucose => pyruvate (module M00001, partly present):
1) alpha-D-Glucose => alpha-D-Glucose 6-phosphate. Reaction R01786 or R02189 or R09085.
2) alpha-D-Glucose 6-phosphate <=> D-Fructose 6-phosphate (R13199, EC 5.3.1.9). Catalysed by glucose-6-phosphate isomerase: pgi (NNL38_14585).
3) D-Fructose 6-phosphate => D-Fructose 1,6-bisphosphate. ATP + D-Fructose 6-phosphate <=> ADP + D-Fructose 1,6-bisphosphate (R00756, EC 2.7.1.11). Catalysed by 6-phosphofructokinase 1: pfkA (NNL38_00910).
4) D-Fructose 1,6-bisphosphate <=> Glycerone phosphate + D-Glyceraldehyde 3-phosphate. Reaction R01068 (fbaA), as in step 7 of module M00003.
5) Glycerone phosphate <=> D-Glyceraldehyde 3-phosphate. Reaction R01015 (tpiA), as in step 6 of module M00003.
6) D-Glyceraldehyde 3-phosphate <=> 3-Phospho-D-glyceroyl phosphate. Reaction R01061 (NNL38_06890, gap), as in step 5 of module M00003.
7) 3-Phospho-D-glyceroyl phosphate <=> 3-Phospho-D-glycerate. Reaction R01512 (NNL38_02275), as in step 4 of module M00003.
8) 3-Phospho-D-glycerate <=> 2-Phospho-D-glycerate. Reaction R01518 (gpmM), as in step 3 of module M00003.
9) 2-Phospho-D-glycerate <=> Phosphoenolpyruvate. Reaction R00658 (eno), as in step 2 of module M00003.
10) Phosphoenolpyruvate => Pyruvate. ATP + Pyruvate <=> ADP + Phosphoenolpyruvate (R00200, EC 2.7.1.40). Catalysed by pyruvate kinase: pyk (NNL38_05435), pykF (NNL38_14020).

Further reactions:
* alpha-D-Glucose 6-phosphate <=> beta-D-Glucose 6-phosphate (R02739, EC 5.1.3.15, 5.3.1.9). Catalysed by glucose-6-phosphate 1-epimerase: NNL38_11105; glucose-6-phosphate isomerase: pgi.
* alpha-D-Glucose 6-phosphate <=> beta-D-Fructose 6-phosphate (R02740, EC 5.3.1.9). Catalysed by glucose-6-phosphate isomerase: pgi.
* Pyruvate <=> Phosphoenolpyruvate. ATP + Pyruvate + H2O <=> AMP + Phosphoenolpyruvate + Orthophosphate (R00199, EC 2.7.9.2). Catalysed by pyruvate, water dikinase: ppsA (NNL38_06860).
* Acetate => Acetyl-CoA. ATP + Acetate + CoA <=> AMP + Diphosphate + Acetyl-CoA (R00235, EC 6.2.1.1). Catalysed by acetyl-CoA synthetase: acs (NNL38_14955).
* Acetaldehyde <=> Acetate. Acetaldehyde + NAD+ + H2O <=> Acetate + NADH + H+ (R00710, EC 1.2.1.3). Catalysed by aldehyde dehydrogenase (NAD+): NNL38_08125.
* Ethanol <=> Acetaldehyde. Ethanol + NAD+ <=> Acetaldehyde + NADH + H+ (R00754, EC 1.1.1.1). Catalysed by S-(hydroxymethyl)glutathione dehydrogenase / alcohol dehydrogenase: NNL38_12410; acetaldehyde dehydrogenase / alcohol dehydrogenase: adhE (NNL38_04745); alcohol dehydrogenase: yiaY (NNL38_05050).
* D-Glucose 1-phosphate <=> alpha-D-Glucose 6-phosphate (R00959, EC 5.4.2.2). Catalysed by phosphoglucomutase: pgm (NNL38_04425).
* D-Glucose => alpha-D-Glucose 6-phosphate. Protein N(pi)-phospho-L-histidine + D-Glucose <=> Protein histidine + alpha-D-Glucose 6-phosphate (R02738, EC 2.7.1.199). Catalysed by sugar PTS system EIIA component: crr (NNL38_12045); glucose PTS system EIICB or EIICBA component: ptsG (NNL38_07755), ptsG (NNL38_10485), ptsG (NNL38_19185); maltose/glucose PTS system EIICB component: NNL38_18560.
* Salicin => Salicin 6-phosphate. Protein N(pi)-phospho-L-histidine + Salicin <=> Protein histidine + Salicin 6-phosphate (R04394, EC 2.7.1.-). Catalysed by sugar PTS system EIIA component: crr.
* Salicin 6-phosphate => beta-D-Glucose 6-phosphate. Salicin 6-phosphate + H2O <=> Salicyl alcohol + beta-D-Glucose 6-phosphate (R05134, EC 3.2.1.86). Catalysed by 6-phospho-beta-glucosidase: NNL38_13675.
* Arbutin => Arbutin 6-phosphate. Protein N(pi)-phospho-L-histidine + Arbutin <=> Protein histidine + Arbutin 6-phosphate (R05132, EC 2.7.1.-). Catalysed by sugar PTS system EIIA component: crr.
* Arbutin 6-phosphate => beta-D-Glucose 6-phosphate. Arbutin 6-phosphate + H2O <=> Hydroquinone + beta-D-Glucose 6-phosphate (R05133, EC 3.2.1.86). Catalysed by 6-phospho-beta-glucosidase: NNL38_13675.

Modules complete in this genome:
* Glycolysis, core module involving three-carbon compounds (M00002)
* Gluconeogenesis, oxaloacetate => fructose-6P (M00003)
* Pyruvate oxidation, pyruvate => acetyl-CoA (M00307)
